Primary root development

Organism: Quercus lobata
Source: Plant Reactome R-QLO-9030654; GO: primary root development (GO:0080022)

Inferred computationally, by protein orthology, from the curated rice pathway; names of forms and residue numbers follow that pathway's proteins.

Part of: Root structure development

Steps (the source gives no order):

(1) Expression of CINV1
Outputs: LOC115975016
Compartment: cytosol

(2) Expression of DGL1
Outputs: QL11p042537
Compartment: nucleoplasm

(3) Expression of GATB
Outputs: Homologues of GATB
Compartment: mitochondrial matrix
Where:
  Homologues of GATB = any of QL02p071976, GATB

(4) Expression of GLU3
Outputs: KOR2
Compartment: plasma membrane

(5) Expression of GNA1
Outputs: Homologues of glucosamine 6-phosphate N-acetyltransferase (LOC_Os09g31310.1)
Compartment: cytosol
Where:
  Homologues of glucosamine 6-phosphate N-acetyltransferase (LOC_Os09g31310.1) = any of LOC115952558, LOC115952380

(6) Expression of MOGS
Outputs: LOC115982239
Compartment: endoplasmic reticulum membrane

(7) Expression of SHB
Outputs: QL07p000916
Compartment: nucleoplasm

(8) Expression of SPR1
Outputs: QL10p048569
Compartment: mitochondrion

(9) Expression of TOP1
Outputs: LOC115958370
Compartment: nucleoplasm

(10) Expression of ORC3
Outputs: ORC3
Compartment: nucleoplasm

(11) Proteosomal degradation of IAA13
Inputs: Homologues of OsIAA11
Compartment: nucleoplasm
Where:
  Homologues of OsIAA11 = any of LOC115972225, IAA16, LOC115950611

(12) Expression of LBD1-8
Outputs: Homologues of LBD1-8
Compartment: nucleoplasm
Activators (+): Homologues of ARF19
Where:
  Homologues of LBD1-8 = any of LBD15, QL01p025285
  Homologues of ARF19 = any of LOC115967499, LOC115967281

(13) Binding of IAA13 to ARF19
Inputs: Homologues of ARF19 + Homologues of OsIAA11
Outputs: ARF19:IAA13
Compartment: nucleoplasm
Negative regulators: IAA
Where:
  ARF19:IAA13 = complex of Homologues of ARF19, Homologues of OsIAA11
  IAA = indole-3-acetic acid

Members (19): GATB, IAA16, KOR2, LBD15, LOC115950611, LOC115952380, LOC115952558, LOC115958370, LOC115967281, LOC115967499, LOC115972225, LOC115975016, LOC115982239, ORC3, QL01p025285, QL02p071976, QL07p000916, QL10p048569, QL11p042537